A KEGG organism pathway
Organism: Vibrio antiquarius (Prokaryotes > Bacteria > other Gammaproteobacteria > Vibrio)
Projected from a reference pathway through KEGG orthologs, so not all of it need apply to this organism.

Reaction sequence 1
1) L-Aspartate => Iminoaspartate. L-Aspartate + Oxygen <=> Iminoaspartate + Hydrogen peroxide (R00481, EC 1.4.3.16). Catalysed by L-aspartate oxidase: VEA_002490.
2) Iminoaspartate => Quinolinate. Quinolinate + 2 H2O + Orthophosphate <=> Iminoaspartate + Glycerone phosphate (R04292, EC 2.5.1.72). Catalysed by quinolinate synthase: VEA_003910.
3) Quinolinate => Nicotinate D-ribonucleotide. Nicotinate D-ribonucleotide + Diphosphate + CO2 <=> Quinolinate + 5-Phospho-alpha-D-ribose 1-diphosphate (R03348, EC 2.4.2.19). Catalysed by nicotinate-nucleotide pyrophosphorylase (carboxylating): VEA_002547.
4) Nicotinate D-ribonucleotide <=> Deamino-NAD+. ATP + Nicotinate D-ribonucleotide <=> Diphosphate + Deamino-NAD+ (R03005, EC 2.7.7.18). Catalysed by nicotinate-nucleotide adenylyltransferase: VEA_001342.
5) Deamino-NAD+ => NAD+. ATP + Deamino-NAD+ + Ammonia <=> AMP + Diphosphate + NAD+ (R00189, EC 6.3.1.5). Catalysed by NAD+ synthase: VEA_001341.

Further reactions
- Maleic acid <=> Fumarate (R01087, EC 5.2.1.1). Catalysed by maleate isomerase: VEA_000640.
- Succinate semialdehyde => Succinate. Succinate semialdehyde + NAD+ + H2O <=> Succinate + NADH + H+ (R00713, EC 1.2.1.16). Catalysed by succinate-semialdehyde dehydrogenase / glutarate-semialdehyde dehydrogenase: VEA_002442.
- Succinate semialdehyde => Succinate. Succinate semialdehyde + NADP+ + H2O <=> Succinate + NADPH + H+ (R00714, EC 1.2.1.16, 1.2.1.79). Catalysed by succinate-semialdehyde dehydrogenase / glutarate-semialdehyde dehydrogenase: VEA_002442.
- Nicotinate D-ribonucleotide <=> Nicotinate. Nicotinate D-ribonucleotide + Diphosphate + ADP + Orthophosphate <=> Nicotinate + 5-Phospho-alpha-D-ribose 1-diphosphate + ATP + H2O + H+ (R01724, EC 6.3.4.21). Catalysed by nicotinate phosphoribosyltransferase: VEA_000697.
- Nicotinate D-ribonucleotide => Nicotinate D-ribonucleoside. Nicotinate D-ribonucleotide + H2O <=> Nicotinate D-ribonucleoside + Orthophosphate (R03346, EC 3.1.3.5). Catalysed by 5'-nucleotidase: VEA_000189; 5'/3'-nucleotidase: VEA_002513; 5'-nucleotidase / UDP-sugar diphosphatase: VEA_004198, VEA_003789.
- Nicotinate D-ribonucleoside <=> Nicotinate. Nicotinate D-ribonucleoside + Orthophosphate <=> Nicotinate + alpha-D-Ribose 1-phosphate + H+ (R02295, EC 2.4.2.1). Catalysed by purine-nucleoside phosphorylase: VEA_001956; purine-nucleoside phosphorylase: VEA_001249, VEA_002632.
- Deamino-NAD+ => Nicotinate D-ribonucleotide. Deamino-NAD+ + H2O <=> AMP + Nicotinate D-ribonucleotide (R03004, EC 3.6.1.22, 3.6.1.9). Catalysed by NAD+ diphosphatase: VEA_002176; nucleoside triphosphate diphosphatase: VEA_002505.
- Nicotinamide => Nicotinate. Nicotinamide + H2O <=> Nicotinate + Ammonia (R01268, EC 3.5.1.19). Catalysed by nicotinamidase/pyrazinamidase: VEA_000699.
- NAD+ => Nicotinamide D-ribonucleotide. NAD+ + H2O <=> AMP + Nicotinamide D-ribonucleotide (R00103, EC 3.6.1.22, 3.6.1.9). Catalysed by NAD+ diphosphatase: VEA_002176; nucleoside triphosphate diphosphatase: VEA_002505.
- Nicotinamide D-ribonucleotide <=> NAD+. ATP + Nicotinamide D-ribonucleotide <=> Diphosphate + NAD+ (R00137, EC 2.7.7.18). Catalysed by nicotinate-nucleotide adenylyltransferase: VEA_001342.
- NAD+ => NADP+. ATP + NAD+ <=> ADP + NADP+ (R00104, EC 2.7.1.23). Catalysed by NAD+ kinase: VEA_004294.
- NAD+ <=> NADP+. NADPH + NAD+ <=> NADP+ + NADH (R00112, EC 1.6.1.1). Catalysed by NAD(P) transhydrogenase: VEA_002152.
- NAD+ => Nicotinamide. NAD+ + Histone N6-acetyl-L-lysine + H2O <=> Nicotinamide + Histone-L-lysine + O-Acetyl-ADP-ribose + H+ (R10633, EC 2.3.1.286). Catalysed by NAD-dependent protein deacetylase/lipoamidase: VEA_003486.
- NAD+ => Nicotinamide. NAD+ + Protein N6-acetyl-L-lysine + H2O <=> Nicotinamide + Protein lysine + O-Acetyl-ADP-ribose + H+ (R10634, EC 2.3.1.286). Catalysed by NAD-dependent protein deacetylase/lipoamidase: VEA_003486.
- NAD+ <=> NADP+. NADPH + NAD+ + H+ <=> NADP+ + NADH + H+ (R13176, EC 7.1.1.1). Catalysed by proton-translocating NAD(P)+ transhydrogenase subunit alpha: VEA_000126; proton-translocating NAD(P)+ transhydrogenase subunit beta: VEA_000127.
- Nicotinamide D-ribonucleotide => Nicotinate D-ribonucleotide. Nicotinamide D-ribonucleotide + H2O <=> Nicotinate D-ribonucleotide + Ammonia (R02322, EC 3.5.1.42). Catalysed by nicotinamide-nucleotide amidase: VEA_002518.
- Nicotinamide D-ribonucleotide => Nicotinamide-beta-riboside. Nicotinamide D-ribonucleotide + H2O <=> Nicotinamide-beta-riboside + Orthophosphate (R02323, EC 3.1.3.5). Catalysed by 5'-nucleotidase: VEA_000189; 5'/3'-nucleotidase: VEA_002513; 5'-nucleotidase / UDP-sugar diphosphatase: VEA_004198, VEA_003789.
- Nicotinamide-beta-riboside <=> Nicotinamide. Nicotinamide-beta-riboside + Orthophosphate <=> Nicotinamide + alpha-D-Ribose 1-phosphate (R02294, EC 2.4.2.1). Catalysed by purine-nucleoside phosphorylase: VEA_001956; purine-nucleoside phosphorylase: VEA_001249, VEA_002632.

Compounds on the reference map, across all species
NAD+; NADP+; Pyruvate; Succinate; L-Aspartate; Glycerone phosphate; Fumarate; Nicotinamide; Propanoate; Succinate semialdehyde; Nicotinate; 4-Aminobutanoate; Nicotinamide D-ribonucleotide; Nicotine; Deamino-NAD+; 2,3-Dimethylmaleate; 6-Hydroxynicotinate; (S)-6-Hydroxynicotine; 2,5-Dihydroxypyridine; Nicotinate D-ribonucleotide; 6-Hydroxypseudooxynicotine; Maleic acid; Maleamate; Methylitaconate; 1-Methylnicotinamide; 2-Methyleneglutarate; (R)-6-Hydroxynicotine; 2,6-Dihydroxypyridine; Nicotinamide-beta-riboside; 2,3,6-Trihydroxypyridine; (2R,3S)-2,3-Dimethylmalate; Quinolinate; 6-Oxo-1,4,5,6-tetrahydronicotinate; Nicotinurate; Iminoaspartate; Nicotinate D-ribonucleoside; N1-Methyl-2-pyridone-5-carboxamide; N1-Methyl-4-pyridone-5-carboxamide; 1-Methylpyrrolinium; 2,6-Dihydroxynicotinate; 2,6-Dihydroxypseudooxynicotine; 4-Methylaminobutyrate; 2,6-Dihydroxy-N-methylmyosmine; Blue pigment; 2-Formylglutarate; (R)-Nicotine; (S)-2-(Hydroxymethyl)glutarate; N-Formylmaleamic acid; 4-Oxo-1-(3-pyridyl)-1-butanone; 3-Succinoylpyridine; 6-Hydroxy-3-succinoylpyridine; Pseudooxynicotine; 3,3'-Bipyridine-2,2',5,5',6,6'-hexol; 5-(N-Methyl-4,5-dihydro-1H-pyrrol-2-yl)pyridin-2-ol; N-Methylmyosmine

The pathway described above: Nicotinate and nicotinamide metabolism - Vibrio antiquarius
KEGG pathway vex00760
Class: Metabolism > Metabolism of cofactors and vitamins

Modules complete in this genome
- NAD biosynthesis, aspartate => quinolinate => NAD (M00115)

Related pathways
- Citrate cycle (TCA cycle); Alanine, aspartate and glutamate metabolism; Tryptophan metabolism; Pyruvate metabolism; C5-Branched dibasic acid metabolism
